Organism: Solanum lycopersicum
Source: MapMan bin assignment (MapMan store resource 539)

Genes assigned to this bin (4):
- FBA1 (fructose-bisphosphate aldolase 1)
- FBA2 (fructose-bisphosphate aldolase)
- FBA3 (fructose-bisphosphate aldolase)
- LOC101264821 (fructose-bisphosphate aldolase 3, chloroplastic)

MapMan bin: Carbohydrate metabolism > plastidial glycolysis > fructose-1,6-bisphosphate aldolase
Identifier: 3.12.2
Parent bin: Carbohydrate metabolism > plastidial glycolysis
